Organism: Chenopodium quinoa
Source: MapMan bin assignment (MapMan store resource 546)

Genes assigned to this bin (2):
- aur62038817-ra
- aur62041892-ra

MapMan bin: RNA processing > RNA export > TREX/THO ribonucleoparticle (RNP) trafficking complex > THO subcomplex > component THOC5
Identifier: 16.3.2.1.4
Parent bin: RNA processing > RNA export > TREX/THO ribonucleoparticle (RNP) trafficking complex > THO subcomplex
